Organism: Advenella mimigardefordensis DPN7. Proteins placed by automatic annotation (unreviewed entries).

Member: glycerol-3-phosphate dehydrogenase [NAD(P)(+)] (EC 1.1.1.94); glycerol-3-phosphate dehydrogenase (NAD(+)) (EC 1.1.1.8). Genes: gpsA (MIM_c07350, W0P7Z1)
  sn-glycerol 3-phosphate + NAD(+) = dihydroxyacetone phosphate + NADH + H(+) [RHEA:11092]
  sn-glycerol 3-phosphate + NADP(+) = dihydroxyacetone phosphate + NADPH + H(+) [RHEA:11096]

Pathway: glycerophospholipid metabolism (membrane lipid metabolism) in Advenella mimigardefordensis DPN7.
